Tetrahydrobiopterin biosynthesis in Alca torda

Class: Cofactor biosynthesis. Proteins placed by automatic annotation (unreviewed entries).

Other members. Genes: Pts (ALCTOR_R13835, A0A7K6YET7)
